Organism: Athalassotoga saccharophila NAS-01, genome GCF_009936215.1 (Thermotogota); 8 of 18 orthologous groups of one pathway present.

- GldA, Glycerol dehydrogenase (COG0371; EC 1.1.1.6): ATHSA_RS08310 (WP_197739150.1, 421 aa)
- Dxr, 1-deoxy-D-xylulose 5-phosphate reductoisomerase (COG0743; EC 1.1.1.267): ATHSA_RS01380 (WP_161847404.1, 371 aa)
- IspA, Geranylgeranyl pyrophosphate synthase (COG0142; EC 2.5.1.10): ATHSA_RS00635 (WP_161847266.1, 274 aa)
- IspD, 2-C-methyl-D-erythritol 4-phosphate cytidylyltransferase (COG1211; EC 2.7.7.60): ATHSA_RS09465 (WP_161848843.1, 216 aa)
- IspE, 4-diphosphocytidyl-2-C-methyl-D-erythritol 2-phosphate synthase (COG1947; EC 2.7.1.148): ATHSA_RS05650 (WP_161848162.1, 266 aa)
- IspF, 2-C-methyl-D-erythritol 2,4-cyclodiphosphate synthase (COG0245; EC 4.6.1.12): ATHSA_RS06110 (WP_161848240.1, 158 aa)
- IspG, 4-hydroxy-3-methylbut-2-enyl diphosphate synthase IspG/GcpE (COG0821; EC 1.17.7.1;EC 1.17.7.3): ATHSA_RS09425 (WP_161848835.1, 355 aa)
- IspH, 4-Hydroxy-3-methylbut-2-enyl diphosphate reductase IspH (COG0761; EC 1.17.7.4): ATHSA_RS06715 (WP_161848354.1, 280 aa)
Not found in this genome: GlpA (COG0578), GpsA (COG0240), DAK1 (COG2376), PksG (COG3425), HMG1 (COG1257), ERG12 (COG1577), ERG8 (COG3890), MVD1 (COG3407), Idi (COG1443), LldD (COG1304)

Pathway or system: Isoprenoid biosynthesis.
